Ligand: B6TJ72
Organism: Zea mays

Receptors in cell-cell communication lists:
1. A0A1D6LM33: listed by PlantPhoneDB; from orthologs
2. A0A1D6LM49: listed by PlantPhoneDB; from orthologs
3. A0A1D6LM68: listed by PlantPhoneDB; from orthologs
4. A0A1D6LMB0: listed by PlantPhoneDB; from orthologs
5. A0A1D6LMB7: listed by PlantPhoneDB; from orthologs
6. A0A1D6LMD6: listed by PlantPhoneDB; from orthologs
7. LOC100280338: listed by PlantPhoneDB; from orthologs